Organism: Vreelandella nigrificans. Proteins placed by automatic annotation (unreviewed entries).

Sub-pathway: heme O from protoheme
Step 1 of 1: heme o synthase (EC 2.5.1.141). Genes: cyoE (CPA45_11380, A0A2A4HNG1)
  heme b + (2E,6E)-farnesyl diphosphate + H2O = Fe(II)-heme o + diphosphate [RHEA:28070]

Pathway: heme O biosynthesis (porphyrin-containing compound metabolism) in Vreelandella nigrificans.
